Peptidoglycan biosynthesis - Actinomadura parvosata subsp. kistnae
KEGG pathway noa00550
Organism: Actinomadura parvosata subsp. kistnae (Prokaryotes > Bacteria > Actinomycetota > Nonomuraea)
Derived from the reference map by orthology, which does not show that the pathway is active here.
Only part of this genome's gene assignments is listed here.
Class: Metabolism > Glycan biosynthesis and metabolism

Reactions
  UDP-N-acetyl-alpha-D-glucosamine => UDP-N-acetyl-3-(1-carboxyvinyl)-D-glucosamine. Phosphoenolpyruvate + UDP-N-acetyl-alpha-D-glucosamine <=> UDP-N-acetyl-3-(1-carboxyvinyl)-D-glucosamine + Orthophosphate (R00660, EC 2.5.1.7). Catalysed by UDP-N-acetylglucosamine 1-carboxyvinyltransferase: BKM31_15650, BKM31_28015, BKM31_44030.
  UDP-N-acetyl-3-(1-carboxyvinyl)-D-glucosamine => UDP-N-acetylmuramate. UDP-N-acetylmuramate + NAD+ <=> UDP-N-acetyl-3-(1-carboxyvinyl)-D-glucosamine + NADH + H+ (R03191, EC 1.3.1.98). Catalysed by UDP-N-acetylmuramate dehydrogenase: BKM31_42185.
  UDP-N-acetylmuramate => UDP-N-acetylmuramoyl-L-alanine. ATP + UDP-N-acetylmuramate + L-Alanine <=> ADP + Orthophosphate + UDP-N-acetylmuramoyl-L-alanine (R03193, EC 6.3.2.8). Catalysed by UDP-N-acetylmuramate--alanine ligase: BKM31_28150.
  UDP-N-acetylmuramoyl-L-alanine => UDP-N-acetylmuramoyl-L-alanyl-D-glutamate. ATP + UDP-N-acetylmuramoyl-L-alanine + D-Glutamate <=> ADP + Orthophosphate + UDP-N-acetylmuramoyl-L-alanyl-D-glutamate (R02783, EC 6.3.2.9). Catalysed by UDP-N-acetylmuramoylalanine--D-glutamate ligase: murD (BKM31_28165).
  UDP-N-acetylmuramoyl-L-alanyl-gamma-D-glutamyl-L-lysine + D-Alanyl-D-alanine => UDPMurNAc(oyl-L-Ala-D-gamma-Glu-L-Lys-D-Ala-D-Ala). ATP + UDP-N-acetylmuramoyl-L-alanyl-gamma-D-glutamyl-L-lysine + D-Alanyl-D-alanine <=> ADP + Orthophosphate + UDPMurNAc(oyl-L-Ala-D-gamma-Glu-L-Lys-D-Ala-D-Ala) (R04573, EC 6.3.2.10). Catalysed by UDP-N-acetylmuramoyl-tripeptide--D-alanyl-D-alanine ligase: BKM31_28175, BKM31_55770.
  UDPMurNAc(oyl-L-Ala-D-gamma-Glu-L-Lys-D-Ala-D-Ala) + di-trans,poly-cis-Undecaprenyl phosphate => MurAc(oyl-L-Ala-D-gamma-Glu-L-Lys-D-Ala-D-Ala)-diphospho-undecaprenol. UDPMurNAc(oyl-L-Ala-D-gamma-Glu-L-Lys-D-Ala-D-Ala) + di-trans,poly-cis-Undecaprenyl phosphate <=> UMP + MurAc(oyl-L-Ala-D-gamma-Glu-L-Lys-D-Ala-D-Ala)-diphospho-undecaprenol (R05629, EC 2.7.8.13). Catalysed by phospho-N-acetylmuramoyl-pentapeptide-transferase: BKM31_28170.
  MurAc(oyl-L-Ala-D-gamma-Glu-L-Lys-D-Ala-D-Ala)-diphospho-undecaprenol => Undecaprenyl-diphospho-N-acetylmuramoyl-(N-acetylglucosamine)-L-alanyl-gamma-D-glutamyl-L-lysyl-D-alanyl-D-alanine. MurAc(oyl-L-Ala-D-gamma-Glu-L-Lys-D-Ala-D-Ala)-diphospho-undecaprenol + UDP-N-acetyl-alpha-D-glucosamine <=> Undecaprenyl-diphospho-N-acetylmuramoyl-(N-acetylglucosamine)-L-alanyl-gamma-D-glutamyl-L-lysyl-D-alanyl-D-alanine + UDP (R05662, EC 2.4.1.227). Catalysed by UDP-N-acetylglucosamine--N-acetylmuramyl-(pentapeptide) pyrophosphoryl-undecaprenol N-acetylglucosamine transferase: BKM31_24175, BKM31_28155.
  Undecaprenyl-diphospho-N-acetylmuramoyl-(N-acetylglucosamine)-L-alanyl-gamma-D-glutamyl-L-lysyl-D-alanyl-D-alanine => Undecaprenyl-diphospho-N-acetylmuramoyl-(N-acetylglucosamine)-L-alanyl-D-isoglutaminyl-L-lysyl-D-alanyl-D-alanine. ATP + Undecaprenyl-diphospho-N-acetylmuramoyl-(N-acetylglucosamine)-L-alanyl-gamma-D-glutamyl-L-lysyl-D-alanyl-D-alanine + Ammonia <=> ADP + Orthophosphate + Undecaprenyl-diphospho-N-acetylmuramoyl-(N-acetylglucosamine)-L-alanyl-D-isoglutaminyl-L-lysyl-D-alanyl-D-alanine (R05030, EC 6.3.5.13). Catalysed by lipid II isoglutaminyl synthase (glutamine-hydrolysing): BKM31_41400; lipid II isoglutaminyl synthase (glutamine-hydrolysing): BKM31_41405.
  UDP-N-acetylmuramoyl-L-alanyl-D-glutamate => UDP-N-acetylmuramoyl-L-alanyl-gamma-D-glutamyl-meso-2,6-diaminopimelate. ATP + UDP-N-acetylmuramoyl-L-alanyl-D-glutamate + meso-2,6-Diaminoheptanedioate <=> ADP + Orthophosphate + UDP-N-acetylmuramoyl-L-alanyl-gamma-D-glutamyl-meso-2,6-diaminopimelate (R02788, EC 6.3.2.13). Catalysed by UDP-N-acetylmuramoyl-L-alanyl-D-glutamate--2,6-diaminopimelate ligase: BKM31_28180.
  UDP-N-acetylmuramoyl-L-alanyl-gamma-D-glutamyl-meso-2,6-diaminopimelate + D-Alanyl-D-alanine => UDP-N-acetylmuramoyl-L-alanyl-D-glutamyl-6-carboxy-L-lysyl-D-alanyl-D-alanine. ATP + UDP-N-acetylmuramoyl-L-alanyl-gamma-D-glutamyl-meso-2,6-diaminopimelate + D-Alanyl-D-alanine <=> ADP + Orthophosphate + UDP-N-acetylmuramoyl-L-alanyl-D-glutamyl-6-carboxy-L-lysyl-D-alanyl-D-alanine (R04617, EC 6.3.2.10). Catalysed by UDP-N-acetylmuramoyl-tripeptide--D-alanyl-D-alanine ligase: BKM31_28175, BKM31_55770.
  UDP-N-acetylmuramoyl-L-alanyl-D-glutamyl-6-carboxy-L-lysyl-D-alanyl-D-alanine + di-trans,poly-cis-Undecaprenyl phosphate => Undecaprenyl-diphospho-N-acetylmuramoyl-L-alanyl-D-glutamyl-meso-2,6-diaminopimeloyl-D-alanyl-D-alanine. UDP-N-acetylmuramoyl-L-alanyl-D-glutamyl-6-carboxy-L-lysyl-D-alanyl-D-alanine + di-trans,poly-cis-Undecaprenyl phosphate <=> UMP + Undecaprenyl-diphospho-N-acetylmuramoyl-L-alanyl-D-glutamyl-meso-2,6-diaminopimeloyl-D-alanyl-D-alanine (R05630, EC 2.7.8.13). Catalysed by phospho-N-acetylmuramoyl-pentapeptide-transferase: BKM31_28170.
  Undecaprenyl-diphospho-N-acetylmuramoyl-L-alanyl-D-glutamyl-meso-2,6-diaminopimeloyl-D-alanyl-D-alanine => Undecaprenyl-diphospho-N-acetylmuramoyl-(N-acetylglucosamine)-L-alanyl-D-glutamyl-meso-2,6-diaminopimeloyl-D-alanyl-D-alanine. Undecaprenyl-diphospho-N-acetylmuramoyl-L-alanyl-D-glutamyl-meso-2,6-diaminopimeloyl-D-alanyl-D-alanine + UDP-N-acetyl-alpha-D-glucosamine <=> Undecaprenyl-diphospho-N-acetylmuramoyl-(N-acetylglucosamine)-L-alanyl-D-glutamyl-meso-2,6-diaminopimeloyl-D-alanyl-D-alanine + UDP (R05032, EC 2.4.1.227). Catalysed by UDP-N-acetylglucosamine--N-acetylmuramyl-(pentapeptide) pyrophosphoryl-undecaprenol N-acetylglucosamine transferase: BKM31_24175, BKM31_28155.
  UDP-N-acetyl-3-(1-carboxyvinyl)-D-glucosamine => UDP-N-acetylmuramate. UDP-N-acetylmuramate + NADP+ <=> UDP-N-acetyl-3-(1-carboxyvinyl)-D-glucosamine + NADPH + H+ (R03192, EC 1.3.1.98). Catalysed by UDP-N-acetylmuramate dehydrogenase: BKM31_42185.
  D-Alanine <=> D-Alanyl-D-alanine. ATP + 2 D-Alanine <=> ADP + Orthophosphate + D-Alanyl-D-alanine (R01150, EC 6.3.2.4). Catalysed by D-alanine-D-alanine ligase: BKM31_46060, BKM31_53705, BKM31_55765.
  di-trans,poly-cis-Undecaprenyl diphosphate => di-trans,poly-cis-Undecaprenyl phosphate. di-trans,poly-cis-Undecaprenyl diphosphate + H2O <=> di-trans,poly-cis-Undecaprenyl phosphate + Orthophosphate (R05627, EC 3.6.1.27). Catalysed by undecaprenyl-diphosphatase: BKM31_42090.

Other genes on the map
  BKM31_28185: peptidoglycan glycosyltransferase [K03587; EC 3.4.16.4]
  BKM31_04230: penicillin-binding protein 2 [K05515; EC 3.4.16.4]
  BKM31_08270: penicillin-binding protein 2 [K05515; EC 3.4.16.4]
  BKM31_57295: penicillin-binding protein 2 [K05515; EC 3.4.16.4]
  BKM31_03830: D-alanyl-D-alanine carboxypeptidase [K07258; EC 3.4.16.4]
  BKM31_39685: D-alanyl-D-alanine carboxypeptidase [K07258; EC 3.4.16.4]
  BKM31_55010: D-alanyl-D-alanine carboxypeptidase [K07258; EC 3.4.16.4]
  BKM31_55780: hypothetical protein [K07258; EC 3.4.16.4]
  BKM31_53465: D-alanyl-D-alanine carboxypeptidase/D-alanyl-D-alanine-endopeptidase [K07259; EC 3.4.16.4, 3.4.21.-]
  BKM31_04360: D-alanyl-D-alanine carboxypeptidase [K07260; EC 3.4.17.14]
  BKM31_50360: peptidase M15 [K07260; EC 3.4.17.14]
  BKM31_05030: hypothetical protein [K21469; EC 3.4.16.4]
